Organism: Neogale vison. Proteins placed by automatic annotation (unreviewed entries).

Sub-pathway: FMN from riboflavin (ATP route)
Step 1 of 1: riboflavin kinase (EC 2.7.1.26). Genes: RIFK (U6CQB8)
  riboflavin + ATP = FMN + ADP + H(+) [RHEA:14357]

Not placed at a step:
Other members. Genes: RFK (A0A8C7BCS4)

Pathway: FMN biosynthesis (cofactor biosynthesis) in Neogale vison.
